UDP-N-acetyl-alpha-D-glucosamine biosynthesis in Pseudoalteromonas denitrificans DSM 6059

Class: Nucleotide-sugar biosynthesis. Proteins placed by automatic annotation (unreviewed entries).

Sub-pathway: UDP-N-acetyl-alpha-D-glucosamine from N-acetyl-alpha-D-glucosamine 1-phosphate
Step 1 of 1: UDP-N-acetylglucosamine diphosphorylase (EC 2.7.7.23); glucosamine-1-phosphate N-acetyltransferase (EC 2.3.1.157). Genes: glmU (SAMN02745724_01770, A0A1I1JIV1)
  N-acetyl-alpha-D-glucosamine 1-phosphate + UTP + H(+) = UDP-N-acetyl-alpha-D-glucosamine + diphosphate [RHEA:13509]
  alpha-D-glucosamine 1-phosphate + acetyl-CoA = N-acetyl-alpha-D-glucosamine 1-phosphate + CoA + H(+) [RHEA:13725]
